Gut microbiome atlas model msp_0918: Fatty Acid Degradation
Organism: unclassified Prevotella (metagenomic species pangenome msp_0918)
9 reactions.
The model file names no subsystems; reactions are grouped by the subsystem or pathway that their identifiers have in BiGG, VMH, KEGG or MetaCyc, so a group may be only a fragment of its pathway.

1. Butanoyl-CoA:oxygen 2-oxidoreductase (rxn00872), EC 1.3.3.6, 1.3.99.2, 1.3.99.3, 1.3.99.-
   Crotonyl-CoA + FADH2 => FAD + Butyryl-CoA  (cytosol)

2. Palmitoyl-CoA:oxygen 2-oxidoreductase (rxn00946), EC 1.3.3.6, 1.3.99.3, 1.3.99.13, 1.3.99.-
   FADH2 + (2E)-Hexadecenoyl-CoA => FAD + Palmitoyl-CoA  (cytosol)

3. Octanoyl-CoA:oxygen 2-oxidoreductase (rxn02679), EC 1.3.3.6, 1.3.99.3, 1.3.99.13, 1.3.99.-
   FADH2 + (2E)-Octenoyl-CoA => FAD + Octanoyl-CoA  (cytosol)

4. Lauroyl-CoA:(acceptor) 2,3-oxidoreductase (rxn02720), EC 1.3.3.6, 1.3.99.3, 1.3.99.13, 1.3.99.-
   FADH2 + (2E)-Dodecenoyl-CoA => FAD + Lauroyl-CoA  (cytosol)

5. Tetradecanoyl-CoA:(acceptor) 2,3-oxidoreductase (rxn02803), EC 1.3.3.6, 1.3.99.3, 1.3.99.13, 1.3.99.-
   FADH2 + (2E)-Tetradecenoyl-CoA => FAD + Myristoyl-CoA  (cytosol)

6. Hexanoyl-CoA:(acceptor) 2,3-oxidoreductase (rxn03251), EC 1.3.3.6, 1.3.99.2, 1.3.99.3, 1.3.99.13, 1.3.99.-
   FADH2 + (2E)-Hexenoyl-CoA => FAD + Hexanoyl-CoA  (cytosol)

7. Decanoyl-CoA:(acceptor) 2,3-oxidoreductase (rxn03253), EC 1.3.3.6, 1.3.99.3, 1.3.99.13, 1.3.99.-
   FADH2 + (2E)-Decenoyl-CoA => FAD + Decanoyl-CoA  (cytosol)

8. primary_alcohol:NAD+ oxidoreductase (rxn05871), EC 1.1.1.1, 1.1.1.71
   NADH + H+ + RCHO => NAD + 1-Alcohol  (cytosol)

9. Rubredoxin:NAD+ oxidoreductase (rxn06071), EC 1.18.1.1, 1.18.1.4
   NAD + Reduced rubredoxin <=> NADH + H+ + Oxidized rubredoxin  (cytosol)